A KEGG organism pathway
Organism: Rhinopithecus bieti (black snub-nosed monkey) (Eukaryotes > Animals > Mammals > Primates)
The steps and any description are KEGG's general ones. This genome's genes are matched to them by orthology.

Interactions and regulation (reference wiring, genes placed by orthology)
  Key: -> activation, -| inhibition, => induced expression, =| repressed expression, --- binding, -+- dissociation, ..> indirect effect, -/- lost interaction, ... state change.
  TRH -> TRHR
  TRHR -> GNAQ group (GNAQ, GNA11, GNA14, GNA15, GNB1, GNB2, GNB3, GNB4, GNB5, GNG2, GNG3, GNG4, GNG5, GNG7, GNG8, GNG12, GNG13, GNGT2, 108515100 [GNG5], 108521438 [GNG10], 108517188 [GNG11], 108517177 [GNGT1])
  GNAQ group -> PLCB2 group (PLCB2, PLCB1, PLCB4, PLCB3)
  NPPA -> NPR1; NPR3
  NPR1 -> 3',5'-Cyclic GMP
  3',5'-Cyclic GMP -> PRKG2
  NPR3 -> GNAI3 group (GNAI3, GNAI2, GNAI1, GNB1, GNB2, GNB3, GNB4, GNB5, GNG2, GNG3, GNG4, GNG5, GNG7, GNG8, GNG12, GNG13, GNGT2, 108515100 [GNG5], 108521438 [GNG10], 108517188 [GNG11], 108517177 [GNGT1])
  GNAI3 group -| ADCY1 group (ADCY1, ADCY2, ADCY3, ADCY4, ADCY5, ADCY6, ADCY7, ADCY8, ADCY9)
  ADCY1 group -> 3',5'-Cyclic AMP
  3',5'-Cyclic AMP -> PRKACA group (PRKACA, PRKACB, PRKACG, 108540003 [PKA])
  Urodilatin -> NPR3; NPR1
  GHRH -> GHRHR
  GHRHR -> GNAS group (GNAS, GNB1, GNB2, GNB3, GNB4, GNB5, GNG2, GNG3, GNG4, GNG5, GNG7, GNG8, GNG12, GNG13, GNGT2, 108541626 [GNAS], 108515100 [GNG5], 108521438 [GNG10], 108517188 [GNG11], 108517177 [GNGT1])
  GNAS group -> ADCY1 group
  SST -> SSTR1 group (SSTR1, SSTR2, SSTR3, SSTR4, SSTR5)
  SSTR1 group -> GNAI3 group
  GNRH2/GNRH1 -> GNRHR/108531432 [GNRHR]
  GNRHR/108531432 [GNRHR] -> GNAQ group; GNAS group
  CRH group (CRH, UCN, UCN2, UCN3) -> CRHR1/CRHR2
  CRHR1/CRHR2 -> GNAQ group; GNAI3 group; GNAS group
  NPPB -> NPR1; NPR3
  NPPC -> NPR2; NPR3
  NPR2 -> 3',5'-Cyclic GMP
  L-Noradrenaline/L-Adrenaline -> ADRA1A/ADRA1B/ADRA1D; ADRA2A/ADRA2B/108525445 [ADRA2C]; ADRB1/ADRB2/ADRB3
  ADRB1/ADRB2/ADRB3 -> GNAS group; GNAI3 group
  ADRA2A/ADRA2B/108525445 [ADRA2C] -> GNAI3 group
  ADRA1A/ADRA1B/ADRA1D -> GNAQ group
  HCRT -> HCRTR1/108526337 [HCRTR2]
  HCRTR1/108526337 [HCRTR2] -> GNAQ group; GNAS group
  PRLH -> PRLHR
  PRLHR -> GNAQ group; GNAI3 group
  AGT -> AGTR1; AGTR2
  AGTR2 -> GNAI3 group
  GNAI3 group -> NOS1
  AGTR1 -> GNAQ group
  HAMP -| SLC40A1
  Dopamine -> DRD5/108523462 [DRD1]/108523468 [DRD1]; DRD2/DRD3/DRD4; the complex of 108523462 [DRD1]/108523468 [DRD1] + DRD2
  DRD2/DRD3/DRD4 -> GNAI3 group
  DRD5/108523462 [DRD1]/108523468 [DRD1] -> GNAS group
  108523462 [DRD1]/108523468 [DRD1] -> GNAQ group
  108523462 [DRD1]/108523468 [DRD1] --- DRD2
  PMCH -> MCHR1/MCHR2
  MCHR1/MCHR2 -> GNAQ group; GNAI3 group
  OXT -> OXTR
  OXTR -> GNAQ group
  AVP -> AVPR1A/AVPR1B; AVPR2/108535070 [AVPR2]
  AVPR2/108535070 [AVPR2] -> GNAQ group
  AVPR1A/AVPR1B -> GNAS group
  IGF1/IGF2 -> IGF1R
  IGF1R -> IRS1/IRS2/IRS4
  IRS1/IRS2/IRS4 -> PIK3CA group (PIK3CA, PIK3CD, PIK3CB, PIK3R2, PIK3R3, PIK3R1)
  INS -> INSR
  INSR -> IRS1/IRS2/IRS4
  GCG -> GCGR
  GCGR -> GNAS group; GNAQ group
  PDYN/PNOC -> OPRD1 group (OPRD1, OPRK1, OPRM1, OPRL1)
  OPRD1 group -> GNAQ group; GNAI3 group
  TSHB/CGA -> TSHR
  TSHR -> GNAS group; GNAQ group
  108511984 [GH] group (108511984 [GH], 108536240 [GH], 108536264 [GH], 108536266 [GH], 108536269 [GH]) -> GHR
  GHR -> 108523026 [JAK2]
  108523026 [JAK2] -> STAT5A/108518352 [STAT5B]
  beta-Endorphin -> OPRD1 group
  IAPP -> CALCR group (CALCR, RAMP1, RAMP2, RAMP3)
  CALCR group -> GNAS group
  EPO -> EPOR
  EPOR -> 108523026 [JAK2]
  GHRL -> GHSR
  GHSR -> GNAS group; GNAQ group
  FSHB/CGA -> FSHR
  FSHR -> GNAS group
  3',5'-Cyclic AMP -> RAPGEF3/RAPGEF4
  LHB/CGA/108524866 [LHB] -> LHCGR
  LHCGR -> GNAS group; GNAQ group
  alpha-Melanotropin/beta-Melanotropin/gamma-Melanotropin -> MC1R group (MC1R, MC2R, MC3R, MC4R, MC5R)
  MC1R group -> GNAS group; GNAI3 group; GNAQ group
  Corticotropin -> MC1R group
  GAST -> CCKBR
  CCKBR -> GNAQ group; GNA12 group (GNA12, GNA13, GNB1, GNB2, GNB3, GNB4, GNB5, GNG2, GNG3, GNG4, GNG5, GNG7, GNG8, GNG12, GNG13, GNGT2, 108515100 [GNG5], 108521438 [GNG10], 108517188 [GNG11], 108517177 [GNGT1])
  GNA12 group -> RHOA
  GUCA2A/GUCA2B -> GUCY2C
  GUCY2C -> 3',5'-Cyclic GMP
  CCK -> CCKAR/CCKBR
  CCKAR/CCKBR -> GNAQ group; GNA12 group
  GIP -> GIPR
  GIPR -> GNAS group
  PRL -> PRLR
  PRLR -> 108523026 [JAK2]
  108523026 [JAK2] -> STAT3/STAT5A/108518352 [STAT5B]
  Triiodothyronine -> THRA/THRB
  VIP -> VIPR1/VIPR2
  VIPR1/VIPR2 -> GNAS group; GNAI3 group; GNAQ group
  Glucagon-like peptide 1 -> GLP1R
  GLP1R -> GNAS group; GNAQ group
  CALCB/CALCA -> CALCR
  CALCR -> GNAS group; GNAI3 group; GNAQ group
  Triiodothyronine -> ITGAV/ITGB3
  ITGAV/ITGB3 -> PLCB2 group; SRC
  Thyroxine -> ITGAV/ITGB3
  Calcitonin gene-related peptide 1/Calcitonin gene-related peptide 2 -> CALCR
  MLN -> MLNR
  AMH -> AMHR2
  AMHR2 -> SMAD1/SMAD5/SMAD9
  AMHR2 --- ACVR1/BMPR1A/BMPR1B
  SMAD1/SMAD5/SMAD9 -> SMAD4
  Estradiol-17beta -> ESR1/ESR2; GPER1
  GPER1 -> GNAS group
  ESR1/ESR2 -> SRC
  SRC -> PIK3CA group
  PTH -> PTH1R
  PTH1R -> GNAQ group; GNAS group
  PTHLH -> PTH1R
  ADIPOQ -> ADIPOR2/ADIPOR1
  ADIPOR2/ADIPOR1 -> APPL1
  APPL1 -> STK11
  LEP -> LEPR
  LEPR -> 108523026 [JAK2]
  THPO -> MPL
  MPL -> 108523026 [JAK2]

Genes
  PIK3CA (108532960): LOW QUALITY PROTEIN: phosphatidylinositol 4,5-bisphosphate 3-kinase catalytic subunit alpha isoform [K00922; EC 2.7.1.153]
  PIK3CD (108539355): phosphatidylinositol 4,5-bisphosphate 3-kinase catalytic subunit delta isoform isoform X1 [K00922; EC 2.7.1.153]
  PIK3CB (108544591): LOW QUALITY PROTEIN: phosphatidylinositol 4,5-bisphosphate 3-kinase catalytic subunit beta isoform [K00922; EC 2.7.1.153]
  DIO1 (108531213): type I iodothyronine deiodinase isoform X1 [K01562; EC 1.21.99.4]
  PIK3R2 (108534276): phosphatidylinositol 3-kinase regulatory subunit beta [K02649]
  PIK3R3 (108535636): phosphatidylinositol 3-kinase regulatory subunit gamma isoform X1 [K02649]
  PIK3R1 (108541175): phosphatidylinositol 3-kinase regulatory subunit alpha isoform X1 [K02649]
  ADRA1A (108537638): alpha-1A adrenergic receptor isoform X1 [K04135]
  ADRA1B (108537942): alpha-1B adrenergic receptor isoform X1 [K04136]
  ADRA1D (108533428): LOW QUALITY PROTEIN: alpha-1D adrenergic receptor [K04137]
  ADRA2A (108538806): LOW QUALITY PROTEIN: alpha-2A adrenergic receptor [K04138]
  ADRA2B (108520938): alpha-2B adrenergic receptor [K04139]
  108525445: alpha-2C adrenergic receptor [K04140]
  ADRB1 (108542470): LOW QUALITY PROTEIN: beta-1 adrenergic receptor [K04141]
  ADRB2 (108532068): beta-2 adrenergic receptor [K04142]
  ADRB3 (108513564): LOW QUALITY PROTEIN: beta-3 adrenergic receptor [K04143]
  108523462: D(1A) dopamine receptor [K04144]
  108523468: LOW QUALITY PROTEIN: D(1A) dopamine receptor-like [K04144]
  DRD2 (108536354): D(2) dopamine receptor isoform X1 [K04145]
  DRD3 (108519483): D(3) dopamine receptor isoform X1 [K04146]
  DRD4 (108519717): D(4) dopamine receptor [K04147]
  AGTR1 (108518305): type-1 angiotensin II receptor [K04166]
  AGTR2 (108535721): type-2 angiotensin II receptor [K04167]
  CCKAR (108515174): cholecystokinin receptor type A [K04194]
  CCKBR (108543233): gastrin/cholecystokinin type B receptor isoform X1 [K04195]
  MC1R (108512034): LOW QUALITY PROTEIN: melanocyte-stimulating hormone receptor [K04199]
  MC2R (108533098): adrenocorticotropic hormone receptor [K04200]
  MC3R (108528504): melanocortin receptor 3 [K04201]
  MC4R (108526391): melanocortin receptor 4 [K04202]
  MC5R (108533081): melanocortin receptor 5 [K04203]
  OPRD1 (108530035): delta-type opioid receptor [K04213]
  OPRK1 (108544890): kappa-type opioid receptor [K04214]
  OPRM1 (108542179): mu-type opioid receptor isoform X1 [K04215]
  OPRL1 (108535333): nociceptin receptor isoform X1 [K04216]
  SSTR1 (108544348): LOW QUALITY PROTEIN: somatostatin receptor type 1 [K04217]
  SSTR2 (108537341): somatostatin receptor type 2 [K04218]
  SSTR3 (108512757): somatostatin receptor type 3 [K04219]
  SSTR4 (108520657): somatostatin receptor type 4 [K04220]
  SSTR5 (108519397): somatostatin receptor type 5 [K04221]
  AVPR1A (108537929): vasopressin V1a receptor [K04226]
  AVPR1B (108535121): vasopressin V1b receptor [K04227]
  108535070: LOW QUALITY PROTEIN: vasopressin V2 receptor-like [K04228]
  AVPR2 (108535071): vasopressin V2 receptor [K04228]
  OXTR (108530949): oxytocin receptor [K04229]
  HCRTR1 (108518570): orexin receptor type 1 [K04238]
  108526337: orexin receptor type 2 [K04239]
  GPER1 (108543623): LOW QUALITY PROTEIN: G-protein coupled estrogen receptor 1 [K04246]
  FSHR (108537919): follicle-stimulating hormone receptor isoform X1 [K04247]
  LHCGR (108527512): lutropin-choriogonadotropic hormone receptor [K04248]
  TSHR (108530805): thyrotropin receptor isoform X1 [K04249]
  GNRHR (108530291): gonadotropin-releasing hormone receptor isoform X1 [K04280]
  108531432: LOW QUALITY PROTEIN: gonadotropin-releasing hormone II receptor-like [K04280]
  TRHR (108541827): thyrotropin-releasing hormone receptor [K04282]
  GHSR (108540408): growth hormone secretagogue receptor type 1 [K04284]
  PRLHR (108513850): LOW QUALITY PROTEIN: prolactin-releasing peptide receptor [K04314]
  MCHR1 (108528458): melanin-concentrating hormone receptor 1 [K04320]
  PRKACA (108514761): cAMP-dependent protein kinase catalytic subunit alpha [K04345; EC 2.7.11.11]
  PRKACB (108527683): cAMP-dependent protein kinase catalytic subunit beta isoform X1 [K04345; EC 2.7.11.11]
  PRKACG (108530264): cAMP-dependent protein kinase catalytic subunit gamma [K04345; EC 2.7.11.11]
  108540003: cAMP-dependent protein kinase catalytic subunit alpha-like [K04345; EC 2.7.11.11]
  GNA12 (108543875): guanine nucleotide-binding protein subunit alpha-12 isoform X1 [K04346]
  GNG12 (108532869): guanine nucleotide-binding protein G(I)/G(S)/G(O) subunit gamma-12 [K04347]
  RAPGEF4 (108518542): rap guanine nucleotide exchange factor 4 isoform X1 [K04351]
  108523026: LOW QUALITY PROTEIN: tyrosine-protein kinase JAK2-like [K04447; EC 2.7.10.2]
  SMAD4 (108533135): mothers against decapentaplegic homolog 4 [K04501]
  RHOA (108526989): transforming protein RhoA [K04513]
  INS (108539226): insulin isoform X1 [K04526]
  INSR (108534554): LOW QUALITY PROTEIN: insulin receptor [K04527; EC 2.7.10.1]
  GNB1 (108536033): guanine nucleotide-binding protein G(I)/G(S)/G(T) subunit beta-1 [K04536]
  GNB2 (108538195): guanine nucleotide-binding protein G(I)/G(S)/G(T) subunit beta-2 [K04537]
  GNB4 (108532909): guanine nucleotide-binding protein subunit beta-4 [K04538]
  GNB5 (108538179): guanine nucleotide-binding protein subunit beta-5 [K04539]
  GNG3 (108533573): guanine nucleotide-binding protein G(I)/G(S)/G(O) subunit gamma-3 [K04540]
  GNG4 (108522231): guanine nucleotide-binding protein G(I)/G(S)/G(O) subunit gamma-4 [K04541]
  108515100: guanine nucleotide-binding protein G(I)/G(S)/G(O) subunit gamma-5 [K04542]
  GNG5 (108527696): guanine nucleotide-binding protein G(I)/G(S)/G(O) subunit gamma-5 [K04542]
  GNG7 (108531452): guanine nucleotide-binding protein G(I)/G(S)/G(O) subunit gamma-7 [K04543]
  GNG8 (108531050): guanine nucleotide-binding protein G(I)/G(S)/G(O) subunit gamma-8 [K04544]
  108521438: guanine nucleotide-binding protein G(I)/G(S)/G(O) subunit gamma-10 [K04545]
  108517188: guanine nucleotide-binding protein G(I)/G(S)/G(O) subunit gamma-11 [K04546]
  GNG13 (108519469): guanine nucleotide-binding protein G(I)/G(S)/G(O) subunit gamma-13 [K04547]
  108517177: guanine nucleotide-binding protein G(T) subunit gamma-T1 [K04548]
  GNGT2 (108516491): guanine nucleotide-binding protein G(I)/G(S)/G(O) subunit gamma-T2 [K04549]
  CALCR (108528482): calcitonin receptor [K04576]
  CRHR1 (108529368): corticotropin-releasing factor receptor 1 isoform X1 [K04578]
  CRHR2 (108532984): corticotropin-releasing factor receptor 2 isoform X1 [K04579]
  GIPR (108531059): gastric inhibitory polypeptide receptor [K04580]
  GLP1R (108528361): glucagon-like peptide 1 receptor [K04581]
  GCGR (108534112): glucagon receptor isoform X1 [K04583]
  GHRHR (108532387): growth hormone-releasing hormone receptor [K04584]
  PTH1R (108517650): parathyroid hormone/parathyroid hormone-related peptide receptor isoform X1 [K04585]
  VIPR1 (108532341): vasoactive intestinal polypeptide receptor 1 isoform X1 [K04589]
  VIPR2 (108521707): vasoactive intestinal polypeptide receptor 2 isoform X1 [K04590]
  GNAI3 (108519632): guanine nucleotide-binding protein G(k) subunit alpha [K04630]
  GNAI2 (108526962): guanine nucleotide-binding protein G(i) subunit alpha-2 isoform X1 [K04630]
  GNAI1 (108534866): LOW QUALITY PROTEIN: guanine nucleotide-binding protein G(i) subunit alpha-1 [K04630]
  GNAS (108541624): guanine nucleotide-binding protein G(s) subunit alpha isoforms XLas isoform X1 [K04632]
  108541626: neuroendocrine secretory protein 55 [K04632]
  GNAQ (108542641): guanine nucleotide-binding protein G(q) subunit alpha isoform X1 [K04634]
  GNA11 (108512657): guanine nucleotide-binding protein subunit alpha-11 [K04635]
  GNA14 (108542660): guanine nucleotide-binding protein subunit alpha-14 [K04636]
  GNA15 (108512682): guanine nucleotide-binding protein subunit alpha-15 [K04637]
  GNA13 (108517753): guanine nucleotide-binding protein subunit alpha-13 [K04639]
  AMH (108531438): LOW QUALITY PROTEIN: muellerian-inhibiting factor [K04665]
  AMHR2 (108521602): anti-Muellerian hormone type-2 receptor isoform X1 [K04672; EC 2.7.11.30]
  BMPR1A (108542977): bone morphogenetic protein receptor type-1A [K04673; EC 2.7.11.30]
  ACVR1 (108544116): activin receptor type-1 [K04675; EC 2.7.11.30]
  SMAD1 (108535489): mothers against decapentaplegic homolog 1 [K04676]
  STAT3 (108518318): LOW QUALITY PROTEIN: signal transducer and activator of transcription 3 [K04692]
  MCHR2 (108540675): melanin-concentrating hormone receptor 2 [K05054]
  LEPR (108532879): LOW QUALITY PROTEIN: leptin receptor [K05062]
  EPOR (108527906): erythropoietin receptor [K05079]
  GHR (108526376): LOW QUALITY PROTEIN: growth hormone receptor [K05080]
  PRLR (108543799): prolactin receptor [K05081]
  MPL (108535702): thrombopoietin receptor isoform X1 [K05082]
  IGF1R (108538668): insulin-like growth factor 1 receptor isoform X1 [K05087; EC 2.7.10.1]
  CCK (108532348): cholecystokinin [K05226]
  POMC (108532667): pro-opiomelanocortin [K05228]
  PMCH (108543133): pro-MCH [K05229]
  SST (108530466): somatostatin [K05237]
  AVP (108529971): vasopressin-neurophysin 2-copeptin [K05242]
  OXT (108529970): oxytocin-neurophysin 1 [K05243]
  HCRT (108518323): orexin [K05246]
  FSHB (108515635): follitropin subunit beta [K05250]
  TSHB (108528124): thyrotropin subunit beta [K05251]
  GNRH2 (108529998): progonadoliberin-2 isoform X1 [K05252]
  GNRH1 (108537806): progonadoliberin-1 isoform X1 [K05252]
  TRH (108519907): thyrotropin releasing hormone [K05253]
  GHRL (108512294): appetite-regulating hormone [K05254]
  CRH (108528802): corticoliberin [K05256]
  UCN2 (108527022): urocortin-2 [K05257]
  UCN3 (108529895): urocortin-3 [K05257]
  GIP (108516414): gastric inhibitory polypeptide [K05258]
  GCG (108541419): glucagon [K05259]
  GHRH (108519833): somatoliberin [K05260]
  PTH (108535511): parathyroid hormone isoform X1 [K05261]
  VIP (108543339): VIP peptides [K05264]
  MLN (108516265): promotilin isoform X1 [K05265]
  MLNR (108530698): LOW QUALITY PROTEIN: motilin receptor [K05266]
  PRLH (108540970): prolactin-releasing peptide [K05269]
  LEP (108544847): leptin [K05424]
  EPO (108538126): erythropoietin isoform X1 [K05437]
  108511984: growth hormone [K05438]
  108536240: growth hormone [K05438]
  108536264: growth hormone [K05438]
  108536266: growth hormone [K05438]
  108536269: growth hormone [K05438]
  PRL (108530294): prolactin isoform X1 [K05439]
  IGF1 (108543134): insulin-like growth factor I isoform X1 [K05459]
  THRA (108527798): thyroid hormone receptor alpha [K05547]
  SRC (108519844): proto-oncogene tyrosine-protein kinase Src isoform X1 [K05704; EC 2.7.10.2]
  DRD5 (108529476): D(1B) dopamine receptor [K05840]
  PLCB2 (108526885): 1-phosphatidylinositol 4,5-bisphosphate phosphodiesterase beta-2 isoform X1 [K05858; EC 3.1.4.11]
  PLCB1 (108527553): 1-phosphatidylinositol 4,5-bisphosphate phosphodiesterase beta-1 [K05858; EC 3.1.4.11]
  PLCB4 (108527564): 1-phosphatidylinositol 4,5-bisphosphate phosphodiesterase beta-4 isoform X1 [K05858; EC 3.1.4.11]
  PLCB3 (108542252): 1-phosphatidylinositol 4,5-bisphosphate phosphodiesterase beta-3 [K05858; EC 3.1.4.11]
  ITGAV (108535417): integrin alpha-V isoform X1 [K06487]
  ITGB3 (108536294): integrin beta-3 isoform X1 [K06493]
  THPO (108525238): thrombopoietin isoform X1 [K06854]
  IRS2 (108527055): insulin receptor substrate 2 [K07187]
  ADIPOQ (108530435): adiponectin [K07296]
  ADIPOR2 (108522814): adiponectin receptor protein 2 [K07297]
  ADIPOR1 (108545073): adiponectin receptor protein 1 [K07297]
  STK11 (108530261): serine/threonine-protein kinase STK11 isoform X1 [K07298; EC 2.7.11.1]
  GNB3 (108542034): guanine nucleotide-binding protein G(I)/G(S)/G(T) subunit beta-3 isoform X1 [K07825]
  GNG2 (108513682): guanine nucleotide-binding protein G(I)/G(S)/G(O) subunit gamma-2 isoform X1 [K07826]
  RAPGEF3 (108515949): rap guanine nucleotide exchange factor 3 [K08014]
  IAPP (108539738): islet amyloid polypeptide [K08039]
  ADCY1 (108534793): adenylate cyclase type 1 isoform X1 [K08041; EC 4.6.1.1]
  ADCY2 (108536960): adenylate cyclase type 2 isoform X1 [K08042; EC 4.6.1.1]
  ADCY3 (108543021): adenylate cyclase type 3 isoform X1 [K08043; EC 4.6.1.1]
  ADCY4 (108540946): adenylate cyclase type 4 isoform X1 [K08044; EC 4.6.1.1]
  ADCY5 (108517430): LOW QUALITY PROTEIN: adenylate cyclase type 5 [K08045; EC 4.6.1.1]
  ADCY6 (108543933): adenylate cyclase type 6 [K08046; EC 4.6.1.1]
  ADCY7 (108522948): adenylate cyclase type 7 isoform X1 [K08047; EC 4.6.1.1]
  ADCY8 (108514094): adenylate cyclase type 8 [K08048; EC 4.6.1.1]
  ADCY9 (108538326): adenylate cyclase type 9 isoform X1 [K08049; EC 4.6.1.1]
  SLC16A10 (108512059): monocarboxylate transporter 10 [K08187]
  SLC16A2 (108526364): MFS transporter, MCT family, solute carrier family 16 (monocarboxylic acid transporters), member 2 [K08231]
  THRB (108543078): thyroid hormone receptor beta isoform X1 [K08362]
  RAMP1 (108540990): LOW QUALITY PROTEIN: receptor activity-modifying protein 1 [K08447]
  RAMP2 (108526769): receptor activity-modifying protein 2 [K08448]
  RAMP3 (108534792): receptor activity-modifying protein 3 [K08449]
  LHB (108523623): lutropin subunit beta [K08521]
  108524866: lutropin subunit beta [K08521]
  CGA (108538506): glycoprotein hormones alpha chain [K08522]
  ESR1 (108539131): estrogen receptor isoform X1 [K08550]
  ESR2 (108542428): estrogen receptor beta isoform X1 [K08551]
  APPL1 (108543582): DCC-interacting protein 13-alpha [K08733]
  SLCO1C1 (108539723): solute carrier organic anion transporter family, member 1C [K08747]
  AGT (108537839): LOW QUALITY PROTEIN: angiotensinogen [K09821]
  STAT5A (108518319): LOW QUALITY PROTEIN: signal transducer and activator of transcription 5A [K11223]
  108518352: LOW QUALITY PROTEIN: signal transducer and activator of transcription 5B-like [K11224]
  GUCY2C (108530463): heat-stable enterotoxin receptor [K12320; EC 4.6.1.2]
  NPR1 (108518838): atrial natriuretic peptide receptor 1 isoform X1 [K12323; EC 4.6.1.2]
  NPR2 (108518991): atrial natriuretic peptide receptor 2 isoform X1 [K12324; EC 4.6.1.2]
  NPR3 (108540403): atrial natriuretic peptide clearance receptor [K12325]
  CALCB (108535513): calcitonin gene-related peptide 2 [K12332]
  CALCA (108535539): calcitonin isoform X1 [K12332]
  NPPA (108539363): LOW QUALITY PROTEIN: natriuretic peptides A [K12334]
  NPPB (108539333): natriuretic peptides B [K12335]
  NPPC (108538257): C-type natriuretic peptide [K12336]
  NOS1 (108539288): LOW QUALITY PROTEIN: nitric oxide synthase, brain [K13240; EC 1.14.13.39]
  BMPR1B (108531867): bone morphogenetic protein receptor type-1B [K13578; EC 2.7.11.30]
  GAST (108534750): gastrin [K13768]
  IGF2 (108539209): insulin-like growth factor II isoform X1 [K13769]
  SLC40A1 (108524417): solute carrier family 40 (iron-regulated transporter), member 1 [K14685]
  HEPH (108518400): hephaestin [K14735; EC 1.16.3.1]
  HEPHL1 (108530687): hephaestin-like protein 1 [K14735; EC 1.16.3.1]
  PDYN (108529978): proenkephalin-B [K15840]
  IRS1 (108538753): insulin receptor substrate 1 [K16172]
  SMAD5 (108516611): mothers against decapentaplegic homolog 5 [K16790]
  SMAD9 (108516589): mothers against decapentaplegic homolog 9 isoform X1 [K16791]
  IRS4 (108541574): LOW QUALITY PROTEIN: insulin receptor substrate 4 [K17446]
  DIO2 (108530802): type II iodothyronine deiodinase isoform X1 [K17904; EC 1.21.99.4]
  PRKG2 (108543451): cGMP-dependent protein kinase 2 [K19477; EC 2.7.11.12]
  PTHLH (108531989): parathyroid hormone-related hormone [K22608]
  HAMP (108512317): hepcidin [K23106]
  UCN (108532712): urocortin [K23142]
  GUCA2A (108530324): guanylate cyclase activator 2 [K25556]
  GUCA2B (108530325): guanylate cyclase activator 2 [K25556]
  PNOC (108537415): prepronociceptin isoform X1 [K25696]

This pathway is Hormone signaling - Rhinopithecus bieti (black snub-nosed monkey).
KEGG pathway rbb04081
Class: Environmental Information Processing > Signaling molecules and interaction
